One subsystem of EMBL GEMs Halanaerobium hydrogeniformans, a genome-scale metabolic model of Halanaerobium hydrogeniformans: 3 reactions and 1 gene.
The model file names no subsystems; reactions are grouped by the subsystem or pathway that their identifiers have in BiGG, VMH, KEGG or MetaCyc, so a group may be only a fragment of its pathway.

1. Dihydropyrimidinase (5,6-dihydrouracil), EC 3.5.2.2
   5,6-dihydrouracil + H2O → H+ + N-Carbamoyl-beta-alanine  (cytosol)

2. B-ureidopropionase, EC 3.5.1.6
   2 H+ + H2O + N-Carbamoyl-beta-alanine → Beta-Alanine + CO2 + Ammonium  (cytosol)
   Genes: WP_013404900.1

3. Dihydrouracil dehydrogenase (NADP), EC 1.3.1.2
   5,6-dihydrouracil + NADP+ ⇌ H+ + NADPH + Uracil  (cytosol)

Subsystem: Pyrimidine catabolism